Organism: Fusarium oligoseptatum. Proteins placed by automatic annotation (unreviewed entries).

Other members. Genes: CEP52_015511 (A0A428SCI5), CEP52_012838 (A0A428SWH8), CEP52_012010 (A0A428T0G9), CEP52_007265 (A0A428TNQ2), CEP52_006291 (A0A428TTF9), CEP52_006075 (A0A428TUP3), CEP52_006076 (A0A428TUP5), CEP52_005385 (A0A428TYF4), CEP52_004946 (A0A428U0Z7), CEP52_004656 (A0A428U2D1), CEP52_003463 (A0A428U8M1), CEP52_002696 (A0A428UCV5), CEP52_002154 (A0A428UEX6), CEP52_000586 (A0A428UMX6), CEP52_000282 (A0A428UQD1), CEP52_000281 (A0A428UQE4)

Pathway: protein ubiquitination (protein modification) in Fusarium oligoseptatum.
